Purine nucleoside salvage in Micromonospora craterilacus

Class: Purine metabolism. Proteins placed by automatic annotation (unreviewed entries).

Member: purine-nucleoside phosphorylase (EC 2.4.2.1). Genes: C1I95_21460 (A0A2W2DVR8)
  a purine D-ribonucleoside + phosphate = a purine nucleobase + alpha-D-ribose 1-phosphate [RHEA:19805]
